# Cytoskeleton in muscle cells - Athene cunicularia (burrowing owl)
KEGG pathway acun04820
Organism: Athene cunicularia (burrowing owl) (Eukaryotes > Animals > Birds > Strigiformes)
Derived from the reference map by orthology, which does not show that the pathway is active here.
Only part of this genome's gene assignments is listed here.
Class: Cellular Processes > Cell motility

Genes:
- AMPD3 (113481324): AMP deaminase [K01490; EC 3.5.4.6]
- 113485715: sodium/potassium-transporting ATPase subunit alpha [K01539; EC 7.2.2.13]
- ATP1B1 (113479214): sodium/potassium-transporting ATPase subunit beta [K01540]
- ATP1B4 (113479906): sodium/potassium-transporting ATPase subunit beta [K01540]
- ATP1B3 (113483519): sodium/potassium-transporting ATPase subunit beta [K01540]
- ENO2 (113476873): gamma-enolase [K01689; EC 4.2.1.11]
- ENO1 (113487893): alpha-enolase [K01689; EC 4.2.1.11]
- FMN2 (113478416): formin 2 [K02184]
- DAAM2 (113478059): dishevelled associated activator of morphogenesis [K04512]
- DAAM1 (113480454): dishevelled associated activator of morphogenesis [K04512]
- THBS2 (113478616): thrombospondin-2 [K04659]
- COMP (113489279): cartilage oligomeric matrix protein [K04659]
- THBS4 (113489640): thrombospondin-4 [K04659]
- THBS3 (113490844): thrombospondin-3 [K04659]
- DCN (113491328): decorin [K04660]
- LAMA1 (113476109): laminin subunit alpha-1 [K05637]
- LAMA2 (113478074): laminin subunit alpha-2 [K05637]
- 113483859: actin, cytoplasmic type 5 [K05692]
- ACTB (113485595): actin, cytoplasmic 1 [K05692]
- VCL (113481644): vinculin [K05700]
- FN1 (113482082): fibronectin [K05717]
- ITGB1 (113476425): integrin beta-1 isoform X1 [K05719]
- MYL1 (113482400): myosin light chain 1 [K05738]
- DIAPH2 (113480195): protein diaphanous homolog 2 [K05741]
- DIAPH3 (113481856): protein diaphanous homolog 3 isoform X1 [K05745]
- TNNC1 (113484800): troponin C, slow skeletal and cardiac muscles [K05865]
- SPTAN1 (113486490): spectrin alpha, non-erythrocytic (fodrin) [K06114]
- SPTBN1 (113478519): spectrin beta, non-erythrocytic 1/4/5 [K06115]
- SPTBN5 (113480713): spectrin beta, non-erythrocytic 1/4/5 [K06115]
- COL1A2 (113477097): collagen alpha-2(I) chain [K06236]
- COL4A1 (113478513): collagen alpha-1(IV) chain [K06237]
- COL4A6 (113479911): collagen alpha-6(IV) chain [K06237]
- COL4A5 (113479912): collagen alpha-5(IV) chain isoform X1 [K06237]
- COL4A2 (113480197): collagen alpha-2(IV) chain [K06237]
- COL4A3 (113483234): collagen alpha-3(IV) chain [K06237]
- COL4A4 (113483293): collagen alpha-4(IV) chain isoform X1 [K06237]
- 113477236: collagen type VI alpha [K06238]
- COL6A3 (113482203): collagen alpha-3(VI) chain isoform X1 [K06238]
- COL6A2 (113482258): collagen alpha-2(VI) chain isoform X1 [K06238]
- COL6A1 (113482321): collagen alpha-1(VI) chain [K06238]
- AGRN (113487803): agrin [K06254]
- SDC1 (113478712): syndecan-1 [K06257]
- DAG1 (113484843): dystroglycan 1 [K06265]
- TLN2 (113484074): talin-2 [K06271]
- TLN1 (113489601): talin-1 isoform X1 [K06271]
- ZYX (113482113): zyxin isoform X1 [K06273]
- ITGA1 (113489589): integrin alpha-1 isoform X1 [K06480]
- ITGA2 (113489778): integrin alpha-2 [K06481]
- ITGA4 (113482505): integrin alpha-4 [K06483]
- ITGA6 (113482064): integrin alpha-6 isoform X1 [K06485]
- ITGAV (113482072): integrin alpha-V [K06487]
- ITGB3 (113489245): integrin beta-3 [K06493]
- ITGB4 (113486765): integrin beta-4 isoform X1 [K06525]
- ITGA8 (113476922): integrin alpha-8 isoform X1 [K06584]
- ITGA9 (113477582): integrin alpha-9 [K06585]
- ITGA11 (113483820): integrin alpha-11 isoform X1 [K06587]
- ITGB5 (113482052): integrin beta-5 [K06588]
- ITGB6 (113482408): integrin beta-6 [K06589]
- ITGB8 (113476365): integrin beta-8 isoform X1 [K06591]
- VCAN (113490258): versican core protein [K06793]
- 113483885: fibrillin 1 [K06825]
- NID1 (113477904): nidogen (entactin) [K06826]
- NID2 (113480398): nidogen (entactin) [K06826]
- DSG2 (113477164): desmoglein 2 [K07597]
- 113476123: desmocollin 2 [K07601]
- VIM (113477167): vimentin [K07606]
- DES (113482255): desmin [K07610]
- 113484195: lamin B [K07611]
- LMNB2 (113489485): lamin B [K07611]
- LMNB1 (113489939): lamin B [K07611]
- COL9A1 (113478716): collagen alpha-1(IX) chain [K08131]
- COL9A3 (113487441): collagen alpha-3(IX) chain [K08131]
- COL9A2 (113488314): collagen alpha-2(IX) chain [K08131]
- CAPN3 (113480542): calpain-3 isoform X1 [K08573; EC 3.4.22.54]
- ANK2 (113479460): ankyrin-2 [K09255]
- ANK3 (113481849): ankyrin-3 [K09259]
- 113488751: tropomyosin 3 [K09290]
- CSRP3 (113481289): cysteine and glycine-rich protein [K09377]
- CSRP1 (113489042): cysteine and glycine-rich protein [K09377]
- CSRP2 (113490893): cysteine and glycine-rich protein [K09377]
- MYL2 (113486078): myosin regulatory light chain 2, ventricular/cardiac muscle isoform [K10351]
- MYH11 (113485534): myosin-11 isoform X1 [K10352]
- MYH10 (113486845): myosin-10 isoform X1 [K10352]
- MYH9 (113488156): myosin-9 isoform X1 [K10352]
- ACTA1 (113477613): actin, alpha skeletal muscle [K10354]
- CAPZA3 (113488331): LOW QUALITY PROTEIN: F-actin-capping protein subunit alpha-3 [K10364]
- CAPZA1 (113488895): F-actin-capping protein subunit alpha-1 [K10364]
- CAPZA2 (113491008): F-actin-capping protein subunit alpha-2 [K10364]
- CAPZB (113487752): F-actin-capping protein subunit beta isoform X1 [K10365]
- DMD (113485149): dystrophin [K10366]
- 113484018: tropomodulin-3 isoform X1 [K10370]
- TMOD1 (113490343): tropomodulin-1 isoform X1 [K10370]
- TNNI1 (113488991): troponin I, slow skeletal muscle [K10371]
- TPM1 (113484078): tropomyosin 1 [K10373]
- TPM2 (113489623): tropomyosin 2 [K10374]
- TPM4 (113489375): tropomyosin 4 [K10375]
- DSP (113476518): desmoplakin [K10381]
- TRIM55 (113476597): tripartite motif-containing protein 55 [K10654]
- TRIM63 (113488266): tripartite motif-containing protein 63 [K10655; EC 2.3.2.27]
- TNNI2 (113480974): troponin I, fast skeletal muscle [K12043]
- TNNT2 (113488988): troponin T, cardiac muscle [K12045]
- TNNT3 (113481154): troponin T, fast skeletal muscle [K12046]
- ACTC1 (113480547): actin, alpha cardiac muscle [K12314]
- 113481280: actin, alpha cardiac muscle [K12314]
- 113488025: actin, gamma-enteric smooth muscle [K12315]
- MYBPC1 (113491589): myosin-binding protein C, slow-type [K12557]
- SGCD (113485442): delta-sarcoglycan [K12563]
- SGCG (113486449): gamma-sarcoglycan [K12564]
- SGCB (113479275): beta-sarcoglycan [K12566]
- TTN (113482096): LOW QUALITY PROTEIN: titin [K12567; EC 2.7.11.1]
- MYBPC3 (113480597): myosin-binding protein C, cardiac-type [K12568]
- LMNA (113490856): lamin A/C [K12641]
- PKP2 (113491455): plakophilin 2 [K12642]
- MYL3 (113476596): myosin light chain 3 [K12749]
- 113489241: myosin light chain 4 [K12750]
- MYL9 (113490665): myosin regulatory light polypeptide 9 [K12755]
- ELN (113487353): elastin [K14211]
- FHL1 (113480125): four and a half LIM domains protein 1 [K14365]
- FHL2 (113477256): four and a half LIM domains protein 2 [K14380]
- SDC3 (113488192): syndecan 3 [K16337]
- SDC4 (113487572): syndecan 4 [K16338]
- THBS1 (113480732): thrombospondin-1 [K16857]
- FBLN2 (113484974): fibulin 1/2 [K17307]
- FBLN1 (113491533): fibulin 1/2 [K17307]
- OBSCN (113476737): obscurin [K17531; EC 2.7.11.1]
- NEB (113482174): nebulin [K18267]
- SYNE1 (113477872): nesprin-1 [K19326]
- SYNE2 (113480675): nesprin-2 [K19346]
- SUN2 (113475962): SUN domain-containing protein 1/2 [K19347]
- SUN1 (113485565): SUN domain-containing protein 1/2 [K19347]
- LBR (113478163): Delta14-sterol reductase (lamin-B receptor) [K19532; EC 1.3.1.70]
- COL3A1 (113482318): collagen type III alpha [K19720]
- COL5A2 (113482191): collagen type V/XI/XXIV/XXVII, alpha [K19721]
- COL24A1 (113482848): collagen type V/XI/XXIV/XXVII, alpha [K19721]
- COL11A1 (113482873): collagen type V/XI/XXIV/XXVII, alpha [K19721]
- 113486516: collagen type V/XI/XXIV/XXVII, alpha [K19721]
- COL5A1 (113486590): collagen type V/XI/XXIV/XXVII, alpha [K19721]
- 113486619: collagen type V/XI/XXIV/XXVII, alpha [K19721]
- 113490699: collagen type V/XI/XXIV/XXVII, alpha [K19721]
- PDLIM5 (113479533): PDZ and LIM domain protein 5/6/7 [K19867]
- LDB3 (113481842): PDZ and LIM domain protein 5/6/7 [K19867]
- PDLIM7 (113485340): PDZ and LIM domain protein 5/6/7 [K19867]
- MYOT (113485352): myotilin isoform X1 [K19875]
- ACTN2 (113478305): alpha-actinin-2 isoform X1 [K21073]
- ANKRD1 (113481513): ankyrin repeat domain-containing protein 1 [K21433]
- ANKRD2 (113481403): ankyrin repeat domain-containing protein 2 isoform X1 [K21434]
- SYNE3 (113480312): nesprin-3 [K21761]
- MYPN (113481953): myopalladin [K22028]
- LMOD2 (113475945): leiomodin [K22030]
- LMOD3 (113484795): leiomodin [K22030]
- LMOD1 (113488935): leiomodin [K22030]
- SSPN (113490351): sarcospan [K22194]
- FBN3 (113489519): fibrillin 2/3 [K23342]
- FBN2 (113489941): fibrillin 2/3 [K23342]
- PDLIM3 (113479313): PDZ and LIM domain protein 1/2/3/4 [K23353]
- PDLIM1 (113481639): PDZ and LIM domain protein 1/2/3/4 [K23353]
- PDLIM4 (113485361): PDZ and LIM domain protein 1/2/3/4 [K23353]
- FMNL2 (113482175): formic-like protein [K23957]
- FMNL1 (113489110): formic-like protein [K23957]
- 113480418: inverted formin-2 [K23958]
- SNTA1 (113487659): alpha-syntrophin [K24063]
- SNTB1 (113476552): beta-syntrophin [K24064]
- SYNPO2 (113479756): synaptopodin-2 [K24066]
- 113486759: myosin heavy chain, skeletal muscle, adult-like [K24220]
- MYH7B (113487512): myosin-7B [K24220]
- FHL3 (113488144): four and a half LIM domains protein 3 [K24414]
- NRAP (113481777): nebulin-related-anchoring protein [K24421]
- MYBPH (113488996): myosin-binding protein H [K24494]
- MYOM1 (113476559): myomesin [K24495]
- MYOM2 (113478797): myomesin [K24495]
- MYOM3 (113488249): myomesin [K24495]
- NEBL (113476604): nebulette [K25865]
- DTNA (113476033): dystrobrevin alpha [K26998]
- SGCE (113477354): epsilon-sarcoglycan [K27061]
- SGCZ (113479131): zeta-sarcoglycan [K27062]
- XIRP1 (113477363): xin actin-binding repeat-containing protein [K27381]
- TMEM43 (113484853): transmembrane protein 43 [K27488]
